Transport of Mature mRNAs Derived from Intronless Transcripts

Organism: Danio rerio
Source: Reactome R-DRE-159234; GO: mRNA export from nucleus (GO:0006406)

Inferred computationally, by protein orthology, from the curated human pathway; names of forms and residue numbers follow that pathway's proteins.

Parent pathway: Transport of Mature Transcript to Cytoplasm
Contains the pathways:
- Transport of the SLBP independent Mature mRNA
- Transport of Mature mRNA Derived from an Intronless Transcript

Genes (sub-pathways included) (26): F1Q7H6, aaas, alyref, eif4ea, ndc1, nup107, nup133, nup153, nup155, nup160, nup188, nup210, nup35, nup37, nup42, nup43, nup50, nup62l, nup85, nup88, nup93, nup98, rae1, sec13, seh1l, tprb